Organism: Lophiotrema nucula. Proteins placed by automatic annotation (unreviewed entries).

Sub-pathway: (R)-lactate from methylglyoxal
Step 1 of 2: lactoylglutathione lyase (EC 4.4.1.5). Genes: BDV96DRAFT_490316 (A0A6A5ZCK8)
  (R)-S-lactoylglutathione = methylglyoxal + glutathione [RHEA:19069]
Step 2 of 2: hydroxyacylglutathione hydrolase (EC 3.1.2.6). Genes: BDV96DRAFT_582224 (A0A6A5YXD9)
  an S-(2-hydroxyacyl)glutathione + H2O = a 2-hydroxy carboxylate + glutathione + H(+) [RHEA:21864]

Pathway: methylglyoxal degradation (secondary metabolite metabolism) in Lophiotrema nucula.
